Lipoprotein biosynthesis (diacylglyceryl transfer) in Confluentibacter flavum

Class: Protein modification. Proteins placed by automatic annotation (unreviewed entries).

Member: phosphatidylglycerol--prolipoprotein diacylglyceryl transferase (EC 2.5.1.145). Genes: lgt (CSW08_11505, A0A2N3HIE1)
  L-cysteinyl-[prolipoprotein] + a 1,2-diacyl-sn-glycero-3-phospho-(1'-sn-glycerol) = an S-1,2-diacyl-sn-glyceryl-L-cysteinyl-[prolipoprotein] + sn-glycerol 1-phosphate + H(+) [RHEA:56712]
